Phosphatidylglycerol biosynthesis in Paenibacillus glacialis

Class: Phospholipid metabolism. Proteins placed by automatic annotation (unreviewed entries).

Sub-pathway: phosphatidylglycerol from CDP-diacylglycerol
Step 1 of 2: CDP-diacylglycerol--glycerol-3-phosphate 1-phosphatidyltransferase (EC 2.7.8.5). Genes: PGLA_16490 (A0A168K4C0), PGLA_03180 (A0A168N139)
  a CDP-1,2-diacyl-sn-glycerol + sn-glycerol 3-phosphate = a 1,2-diacyl-sn-glycero-3-phospho-(1'-sn-glycero-3'-phosphate) + CMP + H(+) [RHEA:12593]
